Organism: Magnusiomyces paraingens. Proteins placed by automatic annotation (unreviewed entries).

Sub-pathway: sirohydrochlorin from precorrin-2
Step 1 of 1: precorrin-2 dehydrogenase (EC 1.3.1.76). Genes: SAPINGB_P003192 (A0A5E8BQD7)
  precorrin-2 + NAD(+) = sirohydrochlorin + NADH + 2 H(+) [RHEA:15613]

Pathway: siroheme biosynthesis (porphyrin-containing compound metabolism) in Magnusiomyces paraingens.
